Hydrogen sulfide biosynthesis in Fluviicola chungangensis

Class: Sulfur metabolism. Proteins placed by automatic annotation (unreviewed entries).

Sub-pathway: sulfite from sulfate
Step 2 of 3: adenylyl-sulfate kinase (EC 2.7.1.25). Genes: cysC (FO442_02855, A0A556N7I6)
  adenosine 5'-phosphosulfate + ATP = 3'-phosphoadenylyl sulfate + ADP + H(+) [RHEA:24152]
